Pentose and glucuronate interconversions in Bacteroides thetaiotaomicron ERR1022459
Subsystem of AGORA2 Bacteroides thetaiotaomicron ERR1022459, a genome-scale metabolic model of Bacteroides thetaiotaomicron ERR1022459, version 2.01. It holds 12 reactions and 13 genes.

1. arabinose-5-phosphate isomerase, EC 5.3.1.13
   D-ribulose 5-phosphate(2-) ⇌ D-Arabinose 5-phosphate  (cytosol)
   Genes: ERR1022459.contigs.RAST.CDS.4598

2. altronate hydrolase, EC 4.2.1.7
   D-Altronate → 2-Dehydro-3-deoxy-D-gluconate + Water  (cytosol)
   Genes: ERR1022459.contigs.RAST.CDS.1443

3. 2-dehydro-3-deoxygluconokinase, EC 2.7.1.178, 2.7.1.45
   2-Dehydro-3-deoxy-D-gluconate + ATP → 2-Dehydro-3-deoxy-D-gluconate 6-phosphate + ADP + proton  (cytosol)
   Genes: ERR1022459.contigs.RAST.CDS.1445

4. L-arabinose isomerase, EC 5.3.1.4
   L-arabinose ⇌ L-Ribulose  (cytosol)
   Genes: ERR1022459.contigs.RAST.CDS.4318

5. glucuronate isomerase (D-glucuronate), EC 5.3.1.12
   D-glucuronate ⇌ D-Fructuronate  (cytosol)
   Genes: ERR1022459.contigs.RAST.CDS.2716

6. Mannonate oxidoreductase, EC 1.1.1.57
   D-Mannonate + Nicotinamide adenine dinucleotide ⇌ D-Fructuronate + proton + Nicotinamide adenine dinucleotide - reduced  (cytosol)
   Genes: ERR1022459.contigs.RAST.CDS.4103 or ERR1022459.contigs.RAST.CDS.1559

7. glucuronate isomerase (D-galacturonate), EC 5.3.1.12
   D-Galacturonate ⇌ D-Tagaturonate  (cytosol)
   Genes: ERR1022459.contigs.RAST.CDS.2716

8. tagaturonate reductase, EC 1.1.1.58
   D-Altronate + Nicotinamide adenine dinucleotide ⇌ proton + Nicotinamide adenine dinucleotide - reduced + D-Tagaturonate  (cytosol)
   Genes: ERR1022459.contigs.RAST.CDS.2718

9. D-mannonate hydrolyase, EC 4.2.1.8
   D-Mannonate → 2-Dehydro-3-deoxy-D-gluconate + Water  (cytosol)
   Genes: ERR1022459.contigs.RAST.CDS.1560 or ERR1022459.contigs.RAST.CDS.4102

10. L-ribulose-phosphate 4-epimerase, EC 5.1.3.4
   L-Ribulose 5-phosphate ⇌ D-xylulose 5-phosphate(2-)  (cytosol)
   Genes: ERR1022459.contigs.RAST.CDS.4319

11. Rhamnulokinase, EC 2.7.1.5
   ATP + L-xylulose ⇌ ADP + proton + L-Xylulose 1-phosphate  (cytosol)
   Genes: ERR1022459.contigs.RAST.CDS.3379

12. xylose isomerase, EC 5.3.1.5
   aldehydo-D-xylose ⇌ D-xylulose  (cytosol)
   Genes: ERR1022459.contigs.RAST.CDS.2695

Genes: ERR1022459.contigs.RAST.CDS.4598, ERR1022459.contigs.RAST.CDS.1443, ERR1022459.contigs.RAST.CDS.4318, ERR1022459.contigs.RAST.CDS.1445, ERR1022459.contigs.RAST.CDS.2716, ERR1022459.contigs.RAST.CDS.4103, ERR1022459.contigs.RAST.CDS.1559, ERR1022459.contigs.RAST.CDS.1560, ERR1022459.contigs.RAST.CDS.4102, ERR1022459.contigs.RAST.CDS.4319, ERR1022459.contigs.RAST.CDS.3379, ERR1022459.contigs.RAST.CDS.2718, ERR1022459.contigs.RAST.CDS.2695